EMBL GEMs Novosphingobium lindaniclasticum LE124: Aromatic Compound degradation
Organism: Novosphingobium lindaniclasticum LE124
8 reactions and 2 genes.
The model file names no subsystems; reactions are grouped by the subsystem or pathway that their identifiers have in BiGG, VMH, KEGG or MetaCyc, so a group may be only a fragment of its pathway.

1. 3-hydroxypimeloyl-CoA dehydrogenase (3HOPCD), EC 1.1.1.35
   NAD+ + 3-Hydroxypimelyl-CoA <-> H+ + NADH + 3-Oxopimeloyl-CoA  (cytosol)
   Genes: WP_052018333.1

2. Oxopimelylcoa:glutarylcoa acyltransferase (OGCOAAT), EC 2.3.1.16
   CoA + 3-Oxopimeloyl-CoA <-> Acetyl-CoA + 5 H+ + Glutaryl-CoA  (cytosol)
   Genes: WP_031342730.1

3. Benzoylsuccinyl-CoA thiolase (BSCT)
   CoA + 4 H+ + O-Succinylbenzoyl-CoA <-> Succinyl-CoA + Benzoyl-CoA  (cytosol)

4. BenzoylCoA reductase (Ech associated, periplasm) 6 protons (BCR6pp)
   6 H+ [periplasm] + Benzoyl-CoA [cytosol] + Ferredoxin (reduced form 4:2) [cytosol] <-> 4 H+ [cytosol] + Cyclohexa-1,5-dienecarbonyl-CoA [cytosol] + Ferredoxin (oxidized form 4:2) [cytosol]

5. Cyclohexa-1,5-dienecarbonyl-CoA hydro-lyase (CHDCCH), EC 4.2.1.100
   H2O + Cyclohexa-1,5-dienecarbonyl-CoA <-> 6-Hydroxycyclohex-1-ene-1-carboxyl-CoA  (cytosol)

6. 6-hydroxycyclohex-1-ene-1-carbonyl CoA dehydrogenase (HOCCD), EC 1.1.1.368
   NAD+ + 6-Hydroxycyclohex-1-ene-1-carboxyl-CoA <-> 5 H+ + NADH + 6-oxocyclohex-1-ene-1-carboxyl-CoA  (cytosol)

7. P-cresol transport vis diffusion (extra-organism to periplasm) (CREStex)
   P-Cresol [periplasm] <-> P-Cresol [extracellular space]

8. 6-oxo-cyclohex-1-ene-carbonyl-CoA hydrolase (OCHCCH), EC 3.7.1.21
   3-Hydroxypimelyl-CoA -> 4 H+ + 2 H2O + 6-oxocyclohex-1-ene-1-carboxyl-CoA  (cytosol)

Genes: WP_052018333.1, WP_031342730.1